Organism: Trifolium pratense
Source: MapMan bin assignment (PLAZA 5.0)

Genes assigned to this bin (1):
- TPR.G38914

MapMan bin: Protein modification > phosphorylation > TKL protein kinase superfamily > LRR-XIII protein kinase families > protein kinase (LRR-XIIIb)
Identifier: 18.4.1.13.2
Parent bin: Protein modification > phosphorylation > TKL protein kinase superfamily > LRR-XIII protein kinase families
